Organism: Fibroporia radiculosa. Proteins placed by automatic annotation (unreviewed entries).

Other members. Genes: FIBRA_07140 (J4GDK7)

Pathway: IMP biosynthesis via salvage pathway (purine metabolism) in Fibroporia radiculosa.
